Organism: Sodalis praecaptivus. Proteins placed by automatic annotation (unreviewed entries).

Sub-pathway: prephenate from chorismate
Step 1 of 1: chorismate mutase (EC 5.4.99.5). Genes: Sant_P0338 (W0I4P5)
  chorismate = prephenate [RHEA:13897]
Step 1 of 1: chorismate mutase (EC 5.4.99.5); prephenate dehydrogenase (EC 1.3.1.12). Genes: tyrA (Sant_3176, W0I145)
  chorismate = prephenate [RHEA:13897]
  prephenate + NAD(+) = 3-(4-hydroxyphenyl)pyruvate + CO2 + NADH [RHEA:13869]
Step 1 of 1: chorismate mutase (EC 5.4.99.5); prephenate dehydratase (EC 4.2.1.51). Genes: pheA (Sant_3175, W0I064)
  chorismate = prephenate [RHEA:13897]
  prephenate + H(+) = 3-phenylpyruvate + CO2 + H2O [RHEA:21648]

Pathway: prephenate biosynthesis (metabolic intermediate biosynthesis) in Sodalis praecaptivus.
